AGORA2 Propionibacterium sp HGH0353: Tyrosine metabolism
Organism: Propionibacterium sp HGH0353
3 reactions and 3 genes.
Reactions are grouped by the subsystem they have in other AGORA2 strains.

- L-Arogenate + NAD+ <=> CO2 + NADH + L-tyrosine in the cytoplasm. Arogenate dehydrogenase (NAD+) (EC 1.3.1.43), encoded by HMPREF1485_RS11630.
- L-Arogenate + NADP+ <=> CO2 + NADPH + L-tyrosine in the cytoplasm. Arogenate dehydrogenase (NADP+) (EC 1.3.1.78), encoded by HMPREF1485_RS11630.
- 2-Oxoglutarate + L-tyrosine <=> 3-(4-hydroxyphenyl)pyruvate + L-glutamate in the cytoplasm. Tyrosine Transaminase (EC 2.6.1.1, 2.6.1.5, 2.6.1.57, 2.6.1.9), encoded by HMPREF1485_RS05775 and HMPREF1485_RS11345.